Organism: Gossypium arboreum
Source: PlantGSEA

Genes (2):
- Cotton_A_23957
- Cotton_A_01801

Gene set: FLAVONE_AND_FLAVONOL_BIOSYNTHESIS
ko00944 Flavone and flavonol biosynthesis
